Glyoxylate and dicarboxylate metabolism in Paenibacillus naphthalenovorans 32O Y
Subsystem of EMBL GEMs Paenibacillus naphthalenovorans 32O Y, a genome-scale metabolic model of Paenibacillus naphthalenovorans 32O Y. It holds 3 reactions and 9 genes.
The model file names no subsystems; reactions are grouped by the subsystem or pathway that their identifiers have in BiGG, VMH, KEGG or MetaCyc, so a group may be only a fragment of its pathway.

- Glycolate + O2 => Glyoxylate + Hydrogen peroxide in the cytosol. Glycolate oxidase (EC 1.1.3.15), encoded by WP_062410756.1 or (WP_054817218.1 and WP_062408217.1 and WP_062408220.1) or (WP_062408217.1 and WP_062408220.1 and WP_062408379.1).
- Glyoxylate + H2O + NAD+ => 2 H+ + NADH + Oxalate in the cytosol. Glyoxylate oxidase, encoded by WP_054817331.1 or WP_062409288.1 or WP_062411157.1.
- Glycine + H2O + O2 => Glyoxylate + Hydrogen peroxide + Ammonium in the cytosol. Glycine oxidase (EC 1.4.3.19, 1.4.3.3), encoded by WP_054819060.1.

Genes: WP_054817331.1, WP_062409288.1, WP_062411157.1, WP_062410756.1, WP_054817218.1, WP_062408217.1, WP_062408220.1, WP_062408379.1, WP_054819060.1